One subsystem of Path2Models BMID000000140257, a genome-scale metabolic model of Oryzias latipes: 18 reactions and 34 genes.
The model assigns no subsystems; reactions are grouped by the KEGG pathway of their KEGG reaction, so a group may be only a fragment of its pathway. Arrows are two-way because the pipeline did not curate directions.

1. D-fructose-1,6-bisphosphate D-glyceraldehyde-3-phosphate-lyase (glycerone-phosphate-forming), EC 4.1.2.13
   D-fructofuranose 1,6-bisphosphate(4-) ⇌ D-glyceraldehyde 3-phosphate + glycerone phosphate  (intracellular)
   Genes: aldoab or aldocb or aldob or aldoca
   KEGG R01068, R01070

2. D-glyceraldehyde-3-phosphate:NAD+ oxidoreductase (phosphorylating), EC 1.2.1.12, 1.2.1.13, 1.2.1.59
   H(+) + NADH(2-) + 3-phosphonato-D-glyceroyl phosphate(4-) ⇌ D-glyceraldehyde 3-phosphate + NAD(+) + phosphate  (intracellular)
   Genes: gapdhs or gapdh
   KEGG R01061

3. D-glyceraldehyde-3-phosphate aldose-ketose-isomerase, EC 5.3.1.1
   glycerone phosphate ⇌ D-glyceraldehyde 3-phosphate  (intracellular)
   Genes: tpi1b
   KEGG R01015

4. Sedoheptulose-7-phosphate:D-glyceraldehyde-3-phosphate glycolaldehyde transferase, EC 2.2.1.1
   sedoheptulose 7-phosphate(2-) + D-glyceraldehyde 3-phosphate ⇌ D-xylulose 5-phosphate(2-) + D-ribose 5-phosphate  (intracellular)
   Genes: tktb or LOC101161401 or LOC101162749
   KEGG R01641

5. D-ribose-5-phosphate aldose-ketose-isomerase, EC 5.3.1.20, 5.3.1.6
   D-ribulose 5-phosphate(2-) ⇌ D-ribose 5-phosphate  (intracellular)
   Genes: rpia
   KEGG R01056

6. D-Ribulose-5-phosphate 3-epimerase, EC 5.1.3.1
   D-xylulose 5-phosphate(2-) ⇌ D-ribulose 5-phosphate(2-)  (intracellular)
   Genes: rpe
   KEGG R01529

7. D-Fructose 6-phosphate:D-glyceraldehyde-3-phosphate glycolaldehyde transferase, EC 2.2.1.1
   D-xylulose 5-phosphate(2-) + D-erythrose 4-phosphate(2-) ⇌ D-glyceraldehyde 3-phosphate + beta-D-fructofuranose 6-phosphate(2-)  (intracellular)
   Genes: tktb or LOC101161401 or LOC101162749
   KEGG R01067, R01830

8. D-glyceraldehyde-3-phosphate:NADP+ oxidoreductase (phosphorylating), EC 1.2.1.13, 1.2.1.59
   H(+) + 3-phosphonato-D-glyceroyl phosphate(4-) + NADPH ⇌ NADP(+) + D-glyceraldehyde 3-phosphate + phosphate  (intracellular)
   Genes: gapdhs or gapdh
   KEGG R01063

9. (S)-Malate:NADP+ oxidoreductase(oxaloacetate-decarboxylating), EC 1.1.1.38, 1.1.1.39, 1.1.1.40, 4.1.1.3
   CO(2) + pyruvate + NADPH ⇌ NADP(+) + (S)-malate  (intracellular)
   Genes: me1
   KEGG R00216

10. (S)-malate:NAD+ oxidoreductase, EC 1.1.1.299, 1.1.1.37, 1.1.1.38
   H(+) + NADH(2-) + oxaloacetate ⇌ NAD(+) + (S)-malate  (intracellular)
   Genes: mdh1ab or mdh1 or mdh2
   KEGG R00342

11. (S)-malate:NAD+ oxidoreductase (decarboxylating), EC 1.1.1.38, 1.1.1.39, 1.1.1.40, 4.1.1.3
   NAD(+) + (S)-malate ⇌ NADH(2-) + CO(2) + pyruvate  (intracellular)
   Genes: me2 or me1
   KEGG R00214

12. ATP:oxaloacetate carboxy-lyase (transphosphorylating;phosphoenolpyruvate-forming), EC 4.1.1.49
   CO(2) + ADP + phosphoenolpyruvate ⇌ ATP + oxaloacetate  (intracellular)
   Genes: 101156403 or pck2
   KEGG R00341

13. L-Aspartate:2-oxoglutarate aminotransferase, EC 2.6.1.1
   oxaloacetate + L-glutamate ⇌ 2-oxoglutarate + L-aspartate(1-)  (intracellular)
   Genes: LOC101156301 or got2b or gpt or si:ch211-217a12.1
   KEGG R00355

14. L-Alanine:2-oxoglutarate aminotransferase, EC 2.6.1.2
   pyruvate + L-glutamate ⇌ 2-oxoglutarate + L-alanine zwitterion  (intracellular)
   Genes: gpt or si:ch211-217a12.1 or agxtb or agxta or LOC101156301 or got2b
   KEGG R00258

15. phosphate:oxaloacetate carboxy-lyase (adding phosphate;phosphoenolpyruvate-forming), EC 4.1.1.31
   H(+) + oxaloacetate + phosphate ⇌ CO(2) + H2O + phosphoenolpyruvate  (intracellular)
   Genes: 101156403 or pck2
   KEGG R00345

16. D-Fructose-1,6-bisphosphate 1-phosphohydrolase, EC 3.1.3.11
   H2O + D-fructofuranose 1,6-bisphosphate(4-) ⇌ beta-D-fructofuranose 6-phosphate(2-) + phosphate  (intracellular)
   Genes: fbp1b or fbp2 or fbp1a or pfkpa or pfkma or LOC101163356 or pfkla or pfkmb
   KEGG R00762, R04780

17. Sedoheptulose 1,7-bisphosphate D-glyceraldehyde-3-phosphate-lyase, EC 4.1.2.-, 4.1.2.13
   D-erythrose 4-phosphate(2-) + glycerone phosphate ⇌ sedoheptulose 1,7-bisphosphate(4-)  (intracellular)
   Genes: aldoab or aldocb or aldob or aldoca
   KEGG R01829

18. ATP:3-phospho-D-glycerate 1-phosphotransferase, EC 2.7.2.3
   3-phosphonato-D-glyceroyl phosphate(4-) + ADP ⇌ 3-phospho-D-glycerate + ATP  (intracellular)
   Genes: pgk1
   KEGG R01512

Genes: aldoab, aldocb, aldob, aldoca, gapdhs, gapdh, tpi1b, fbp1b, fbp2, fbp1a, pfkpa, pfkma, LOC101163356, pfkla, pfkmb, pgk1, mdh1ab, mdh1, mdh2, tktb, LOC101161401, LOC101162749, rpia, rpe, LOC101156301, got2b, gpt, si:ch211-217a12.1, agxtb, agxta, me2, me1, 101156403, pck2

Subsystem: Carbon fixation in photosynthetic organisms